D-glucarate degradation in Nonomuraea terrae

Class: Carbohydrate acid metabolism. Proteins placed by automatic annotation (unreviewed entries).

Sub-pathway: 2,5-dioxopentanoate from D-glucarate
Step 2 of 2: 5-dehydro-4-deoxyglucarate dehydratase (EC 4.2.1.41). Genes: kdgD (E1286_13695, A0A4R4YW16), E1286_13060 (A0A4V6PDX8)
  5-dehydro-4-deoxy-D-glucarate + H(+) = 2,5-dioxopentanoate + CO2 + H2O [RHEA:24608]
